# Insect hormone biosynthesis - Rhynchophorus ferrugineus (red palm weevil)
KEGG pathway rfg00981
Organism: Rhynchophorus ferrugineus (red palm weevil) (Eukaryotes > Animals > Insects > Coleoptera)
The steps and any description are KEGG's general ones. This genome's genes are matched to them by orthology.
Class: Metabolism > Metabolism of terpenoids and polyketides

Molting hormone biosynthesis, insects, 2,22,25-trideoxyecdysone => ecdysone => 20-hydroxyecdysone (module M01013, partly present):
1) 2,22,25-Trideoxyecdysone <=> 2,22-Dideoxyecdysone (R08133, EC 1.14.-.-). Catalysed by ecdysteroid 25-hydroxylase: phtm (143191023).
2) 2,22-Dideoxyecdysone => 2-Deoxyecdysone. 2,22-Dideoxyecdysone + Oxygen + 2 Reduced adrenal ferredoxin + 2 H+ <=> 2-Deoxyecdysone + 2 Oxidized adrenal ferredoxin + H2O (R08134, EC 1.14.15.44). Catalysed by 3-dehydro-2,22-dideoxyecdysone 22-hydroxylase: dib (143202004).
3) 2-Deoxyecdysone => Ecdysone. Reaction R08135. No gene is listed for this step.
4) Ecdysone => 20-Hydroxyecdysone. Ecdysone + Reduced acceptor + Oxygen <=> 20-Hydroxyecdysone + Acceptor + H2O (R02374, EC 1.14.99.22). Catalysed by ecdysone 20-monooxygenase: shd (143192351).

Further reactions:
2-trans,6-trans-Farnesal => Farnesoic acid. 2-trans,6-trans-Farnesal + NAD+ + H2O <=> Farnesoic acid + NADH + H+ (R08146, EC 1.2.1.3). Catalysed by aldehyde dehydrogenase (NAD+): 143195058, 143199983, 143203973.
Juvenile hormone III => Juvenile hormone III acid. Juvenile hormone III + H2O <=> Juvenile hormone III acid + Methanol (R08149, EC 3.1.1.59). Catalysed by juvenile-hormone esterase: Tcjhe (143196447).
(10S)-Juvenile hormone III diol => (10S)-Juvenile hormone III acid diol. (10S)-Juvenile hormone III diol + H2O <=> (10S)-Juvenile hormone III acid diol + Methanol (R08150, EC 3.1.1.59). Catalysed by juvenile-hormone esterase: Tcjhe.
20-Hydroxyecdysone <=> 20,26-Dihydroxyecdysone (R08143, EC 1.14.-.-). Catalysed by 26-hydroxylase: Cyp18a1 (143191020).
7-Dehydrocholesterol <=> 14alpha-Hydroxy-5beta-cholest-7-ene-3,6-dione (R08132). Catalysed by cytochrome P450 family 307 subfamily A: 143193161, 143196950.
14alpha-Hydroxy-5beta-cholest-7-ene-3,6-dione <=> 2,22-Dideoxy-3-dehydroecdysone (R08136, EC 1.14.-.-). Catalysed by ecdysteroid 25-hydroxylase: phtm.
2,22-Dideoxy-3-dehydroecdysone => 3-Dehydro-2-deoxyecdysone. 2,22-Dideoxy-3-dehydroecdysone + Oxygen + 2 Reduced adrenal ferredoxin + 2 H+ <=> 3-Dehydro-2-deoxyecdysone + 2 Oxidized adrenal ferredoxin + H2O (R08138, EC 1.14.15.44). Catalysed by 3-dehydro-2,22-dideoxyecdysone 22-hydroxylase: dib.
